Cellular respiration > glycolysis > cytosolic glycolysis > fructose-bisphosphate aldolase (FBA)
Miscanthus sinensis, MapMan bin assignment (PLAZA 5.0)

Identifier: 2.1.1.2
Parent bin: Cellular respiration > glycolysis > cytosolic glycolysis

Genes assigned to this bin (4):
Misin06G362400, Misin05G370300, Misin08G136000, Misin19G180500
